Organism: Salvia bowleyana
Source: MapMan bin assignment (PLAZA 5.0)

Genes assigned to this bin (5):
SalBow1G0135, SalBow1G3580, SalBow1G5971, SalBow3G2463, SalBow6G7263

MapMan bin: Chromatin organisation > post-translational histone modification > histone lysine methylation > class-I histone methyltransferase activities > PRC2 histone methylation complex > VRN/FIS/EMF core subcomplexes > component FIE
Identifier: 12.3.3.2.1.1.2
Parent bin: Chromatin organisation > post-translational histone modification > histone lysine methylation > class-I histone methyltransferase activities > PRC2 histone methylation complex > VRN/FIS/EMF core subcomplexes
